Lipid metabolism > lipid degradation > fatty acid degradation > glyoxylate cycle > isocitrate lyase
Punica granatum, MapMan bin assignment (PLAZA 5.0)

Identifier: 5.7.3.6.3
Parent bin: Lipid metabolism > lipid degradation > fatty acid degradation > glyoxylate cycle

Genes assigned to this bin (1):
- PGR142G3606
